Organism: Marchantia polymorpha
Source: MapMan bin assignment (PLAZA 5.0)

Synthetase (1):
Mapoly0002s0095

Bifunctional synthetase and hydrolase (1):
Mapoly0053s0013

Hydrolase (1):
Mapoly0053s0023

MapMan bin: Multi-process regulation > ppGpp (hyperphosphorylated guanylate) signalling
Identifier: 27.13
Parent bin: Multi-process regulation
Child terms with annotated genes: Multi-process regulation > ppGpp (hyperphosphorylated guanylate) signalling > ppGpp synthetase (CRSH) (1); Multi-process regulation > ppGpp (hyperphosphorylated guanylate) signalling > bifunctional ppGpp synthetase and hydrolase (RSH) (1); Multi-process regulation > ppGpp (hyperphosphorylated guanylate) signalling > ppGpp hydrolase (RSH1) (1)
